A KEGG organism pathway
Organism: Gordonia alkanivorans (Prokaryotes > Bacteria > Actinomycetota > Gordonia)
Genes are placed on KEGG's reference pathway by orthology. The organism may not use every step.

Genes:
C5O27_17880: anthranilate synthase component I [K01657; EC 4.1.3.27]
C5O27_12375: 3-deoxy-7-phosphoheptulonate synthase class II [K01626; EC 2.5.1.54]
C5O27_19660: 3-deoxy-7-phosphoheptulonate synthase [K01626; EC 2.5.1.54]
C5O27_07645: DNA-binding response regulator [K07667]
C5O27_03105: glutamate decarboxylase [K01580; EC 4.1.1.15]
C5O27_15970: ABC transporter substrate-binding protein [K01999]
C5O27_15600: branched-chain amino acid ABC transporter substrate-binding protein [K01999]
C5O27_17625: amino acid ABC transporter substrate-binding protein [K01999]
C5O27_17605: branched-chain amino acid ABC transporter permease [K01997]
C5O27_17610: branched-chain amino acid ABC transporter permease [K01998]
C5O27_06620: ABC transporter ATP-binding protein [K01995]
C5O27_17615: ABC transporter ATP-binding protein [K01995]
C5O27_15980: ABC transporter ATP-binding protein [K01996]
C5O27_06615: ABC transporter ATP-binding protein [K01996]
C5O27_15610: ABC transporter ATP-binding protein [K01996]
C5O27_17620: ABC transporter ATP-binding protein [K01996]
C5O27_18095: long-chain fatty acid--CoA ligase [K01897; EC 6.2.1.3]
C5O27_20260: long-chain fatty acid--CoA ligase [K01897; EC 6.2.1.3]
C5O27_12330: long-chain fatty acid--CoA ligase [K01897; EC 6.2.1.3]
C5O27_20860: acyl-CoA synthetase [K01897; EC 6.2.1.3]
C5O27_20875: acyl-CoA synthetase [K01897; EC 6.2.1.3]
C5O27_03305: AMP-dependent synthetase [K01897; EC 6.2.1.3]
C5O27_02520: Crp/Fnr family transcriptional regulator [K10914]
C5O27_12875: endoglucanase [K01218; EC 3.2.1.78]
ribD (C5O27_14565): bifunctional diaminohydroxyphosphoribosylaminopyrimidine deaminase/5-amino-6-(5-phosphoribosylamino)uracil reductase RibD [K11752; EC 3.5.4.26, 1.1.1.193]
C5O27_17055: ABC transporter substrate-binding protein [K02035]
C5O27_05510: peptide ABC transporter substrate-binding protein [K02035]
C5O27_14320: ABC transporter substrate-binding protein [K02035]
C5O27_03515: ABC transporter substrate-binding protein [K02035]
C5O27_06130: ABC transporter substrate-binding protein [K02035]
C5O27_17050: ABC transporter permease [K02033]
C5O27_03520: glutathione ABC transporter permease GsiC [K02033]
C5O27_06135: ABC transporter permease [K02033]
C5O27_17045: peptide ABC transporter permease [K02034]
C5O27_06140: ABC transporter permease [K02034]
C5O27_03525: ABC transporter [K02031, K02032, K02034]
C5O27_17040: ABC transporter ATP-binding protein [K02031, K02032]
C5O27_05515: ABC transporter ATP-binding protein [K02031]
C5O27_06145: ABC transporter ATP-binding protein [K02031]
C5O27_04635: membrane protein insertase YidC [K03217]
C5O27_22095: preprotein translocase subunit SecE [K03073]
C5O27_14625: preprotein translocase subunit SecG [K03075]
C5O27_09395: preprotein translocase subunit SecY [K03076]
yajC (C5O27_14305): preprotein translocase subunit YajC [K03210]
C5O27_16850: accessory Sec system translocase SecA2 [K03070; EC 7.4.2.8]
C5O27_09630: preprotein translocase subunit SecA [K03070; EC 7.4.2.8]
C5O27_13190: signal recognition particle-docking protein FtsY [K03110]
C5O27_13210: signal recognition particle protein [K03106; EC 3.6.5.4]

Compounds on the reference map, across all species:
Oxygen; Orthophosphate; Sulfate; Succinate semialdehyde; 4-Aminobutanoate; L-Noradrenaline; L-Adrenaline; L-Fucose; N-Butyryl-L-homoserine lactone; N-(3-Oxooctanoyl)homoserine lactone; N-Heptanoylhomoserine lactone; N-(3-Hydroxy-7-cis-tetradecenoyl)homoserine lactone; 2-Heptyl-3-hydroxy-quinolone; AI-2; 3',5'-Cyclic diGMP; CAI-1; N-Acyl-L-homoserine lactone; cis-11-Methyl-2-dodecenoic acid; 2-Heptyl-4(1H)-quinolone; N-(4-Coumaroyl)-L-homoserine lactone; (4S)-4-Hydroxy-5-phosphooxypentane-2,3-dione; N-(3-Hydroxybutanoyl)-L-homoserine lactone; N-Hexanoyl-L-homoserine lactone; N-(3-Oxohexanoyl)-L-homoserine lactone; N-Octanoyl-L-homoserine lactone; N-3-Hydroxyoctanoyl-L-homoserine lactone; N-3-Oxo-dodecanoyl-L-homoserine lactone; cis-2-Dodecenoic acid; AIP-1; CSP; CSP; Blp; SHP2; SHP3; cCF10; iCF10; cAD1; iAD1; ComX pheromone; PhrA pentapeptide; PhrC pentapeptide; PhrE pentapeptide; PhrF pentapeptide; PhrG pentapeptide; PhrH pentapeptide; PhrK pentapeptide; NprX peptide; PapR peptide; AIP-2; AIP-3; AIP-4; AgrD peptide; AgrD1 peptide; GBAP; R-THMF

The pathway described above: Quorum sensing - Gordonia alkanivorans
KEGG pathway gav02024
Class: Cellular Processes > Cellular community - prokaryotes

Quorum sensing (QS) is a regulatory system that allows bacteria to share information about cell density and adjust gene expression accordingly. All QS bacteria produce and release chemical signal molecules called autoinducers (AIs) that increase in concentration as a function of cell density. The most commonly studied AIs belong to one of the following three categories: acylated homoserine lactones, also referred to as AI-1, used by Gram-negative bacteria; peptide signals, used by Gram-positive bacteria; and AI-2, used by both Gram-negative and Gram-positive bacteria. QS can be divided into at least 4 steps: production of AIs by the bacterial cell; release of AIs, either actively or passively, into the surrounding environment; recognition of AIs by specific receptors; and leading to changes in gene regulation once they exceed a threshold concentration. The processes controlled by QS include virulence, competence, conjugation, antibiotic production, motility, sporulation, and biofilm formation.
